Organism: Corynebacterium pseudopelargi. Proteins placed by automatic annotation (unreviewed entries).

Sub-pathway: 5-phospho-alpha-D-ribose 1-diphosphate from D-ribose 5-phosphate (route I)
Step 1 of 1: ribose-phosphate diphosphokinase (EC 2.7.6.1). Genes: prs (CPPEL_07595, A0A3G6IVG5)
  D-ribose 5-phosphate + ATP = 5-phospho-alpha-D-ribose 1-diphosphate + AMP + H(+) [RHEA:15609]

Pathway: 5-phospho-alpha-D-ribose 1-diphosphate biosynthesis (metabolic intermediate biosynthesis) in Corynebacterium pseudopelargi.
